Organism: Streptomyces spinoverrucosus. Proteins placed by automatic annotation (unreviewed entries).

Sub-pathway: (S)-malate from isocitrate
Step 2 of 2: malate synthase (EC 2.3.3.9). Genes: aceB (SSP24_11760, A0A4Y3VD66)
  glyoxylate + acetyl-CoA + H2O = (S)-malate + CoA + H(+) [RHEA:18181]

Pathway: glyoxylate cycle (carbohydrate metabolism) in Streptomyces spinoverrucosus.
